Organism: Glycine max
Source: MapMan bin assignment (MapMan store resource 533)

Genes assigned to this bin (2):
- LOC100811956 (gamma-tubulin complex component 3)
- LOC100784710 (gamma-tubulin complex component 3)

MapMan bin: Cytoskeleton organisation > microtubular network > microtubule Tubulin heterodimer formation > gamma-Tubulin Ring Complex (gamma-TuRC) > component GCP3
Identifier: 20.1.2.1.3
Parent bin: Cytoskeleton organisation > microtubular network > microtubule Tubulin heterodimer formation > gamma-Tubulin Ring Complex (gamma-TuRC)
